inositol diphosphates biosynthesis

Organism: Ricinus communis
Source: CastorbeanCyc enzyme list, placed on PMN pathways by enzyme name (computationally predicted pathway/genome database)

Identifier: PWY-6369
Synonyms: diphosphorylated inositol polyphosphates biosynthesis; inositol pyrophosphates biosynthesis
Pathway class: Cyclitol Biosynthesis
Evidence in the reference record: computational

Summary (from the reference record of this pathway):
In the early 1990s, two groups working independently discovered a novel subgroup of the inositol phosphate signaling family in which diphosphate groups are added to D-myo-inositol 1,3,4,5,6-pentakisphosphate and 1D-myo-inositol 1,2,3,4,5,6-hexakisphosphate [PMID 8440693, 8382679], forming compounds that are now known as "inositol pyrophosphates" or "diphosphoinositol polyphosphates" [PMID 16429326]. These molecules have been reported to be involved in the regulation of vesicle trafficking [PMID 12391334], transcription [PMID 12828642], chemotaxis [PMID 13678580], telomere maintenance [PMID 15561716, 15665079], apoptosis [PMID 15533939, 11337497], and DNA repair [PMID 11851397], and to mediate environmental stress responses [PMID 11956213, 15316027, 15342793, 15936174].

The concentration of the molecules appear to be tightly regulated with an extremely rapid turnover [PMID 19326391]. By inhibiting the enzymes that remove the pyrophosphate groups (encoded by NUDT3, NUDT4, NUDT10 and NUDT11) it was possible to calculate that their cellular pools were normally turning over at least 10 times every 40 min [PMID 8343137].

The pathway that leads to the biosynthesis of inositol pyrophosphates has been illucidated. Two main classes of enzymes are involved in yeast and mammals: 5-kinases (encoded in mammals by IP6K1, IP6K2 and IP6K3, and in yeast by KcsI) [PMID 10574768, 11502751] and 1/3 kinases (encoded in mammals by PPIP5K1 and PPIP5K2 and in yeast by Vip1) [PMID 17412958, 18981179].

All of these enzymes can phosphorylate 1D-myo-inositol 1,2,3,4,5,6-hexakisphosphate, generating either 1D-myoinositol 5-diphosphate 1,2,3,4,6-pentakisphosphate (in the case of IP6K) or a mixture of 1D-myo-inositol 1-diphosphate 2,3,4,5,6-pentakisphosphate and 1D-myo-inositol 3-diphosphate 1,2,4,5,6-pentakisphosphate (in the case of PPIP5K). These compounds, which contain a single pyrophosphate, are also known simply as InsP7. In addition, each enzyme class can continue to phosphorylate the product of the other enzyme class, resulting in a mixture of 1D-myo-inositol 1,5-bis(diphosphate) 2,3,4,6-tetrakisphosphate and 3,5-bisdiphosphoinositol-1D-myo-inositol 2,3,4,6-tetrakisphosphate, also known as InsP8 [PMID 18981179].

Another inositol pyrophosphate that is found in cells is a diphospho-1D-myo-inositol tetrakisphosphate, whose exact stereomeric structure has not been defined yet. This compound is synthesized from D-myo-inositol 1,3,4,5,6-pentakisphosphate by the three IP6K [PMID 10827188], as well as the inositol 1,3,4,6-tetrakisphosphate 5-kinase (IPMK) [PMID 11226235].

Steps:
1. ATP + D-myo-inositol 1,3,4,5,6-pentakisphosphate => ADP + phytate + H+ (EC 2.7.1.158; RXN-7163)
   enzyme: inositol-1,3,4,5,6-pentakisphosphate 2-kinase, encoded by 30170.T000492
2. ATP + phytate => ADP + 1D-myoinositol 5-diphosphate 1,2,3,4,6-pentakisphosphate (EC 2.7.4.21; 2.7.1.152-RXN)
   enzyme: inositol hexakisphosphate kinase, encoded by 29822.T000134
3. 1D-myoinositol 5-diphosphate 1,2,3,4,6-pentakisphosphate + ATP => 3,5-bisdiphosphoinositol-1D-myo-inositol 2,3,4,6-tetrakisphosphate + ADP (EC 2.7.4.24; RXN-10979)
   no enzyme is linked to this step in the database
4. ATP + phytate => ADP + 1D-myo-inositol 1-diphosphate 2,3,4,5,6-pentakisphosphate (EC 2.7.4.24; RXN-10972)
   enzyme: inositol hexakisphosphate 1-kinase, encoded by 29822.T000134
   follows step 1
5. 1D-myo-inositol 1-diphosphate 2,3,4,5,6-pentakisphosphate + ATP => 1D-myo-inositol 1,5-bis(diphosphate) 2,3,4,6-tetrakisphosphate + ADP (EC 2.7.4.21, 2.7.4.24; RXN-10974)
   enzyme: 1-diphosphoinositol pentakisphosphate 5-kinase, encoded by 29822.T000134
6. ATP + phytate + H+ => ADP + 1D-myo-inositol 3-diphosphate 1,2,4,5,6-pentakisphosphate (EC 2.7.4; RXN-10971)
   no enzyme is linked to this step in the database
   follows step 1
7. 1D-myo-inositol 3-diphosphate 1,2,4,5,6-pentakisphosphate + ATP => 3,5-bisdiphosphoinositol-1D-myo-inositol 2,3,4,6-tetrakisphosphate + ADP + H+ (EC 2.7.4.24; RXN-10973)
   no enzyme is linked to this step in the database
8. 1D-myoinositol 5-diphosphate 1,2,3,4,6-pentakisphosphate + ATP => 1D-myo-inositol 1,5-bis(diphosphate) 2,3,4,6-tetrakisphosphate + ADP (EC 2.7.4.24; 2.7.4.24-RXN)
   enzyme: 5-diphosphoinositol-pentakisphosphate 1-kinase, encoded by 29822.T000134
   follows step 2
9. ATP + D-myo-inositol 1,3,4,5,6-pentakisphosphate => a diphospho-1D-myo-inositol tetrakisphosphate + ADP (EC 2.7.1; RXN-4941)
   no enzyme is linked to this step in the database

Genes (2): 30170.T000492, 29822.T000134
